Pathway: Fatty acid biosynthesis - Mycobacterium shottsii
KEGG pathway msho00061
Organism: Mycobacterium shottsii (Prokaryotes > Bacteria > Actinomycetota > Mycobacterium)
The steps and any description are KEGG's general ones. This genome's genes are matched to them by orthology.
Class: Metabolism > Lipid metabolism

Fatty acid biosynthesis, elongation (module M00083, complete in this genome):
1. Acetyl-[acyl-carrier protein] + Malonyl-[acyl-carrier protein] => Acetoacetyl-[acp]. Acetyl-[acyl-carrier protein] + Malonyl-[acyl-carrier protein] <=> Acetoacetyl-[acp] + CO2 + Acyl-carrier protein (R04355, EC 2.3.1.179, 2.3.1.-). Catalysed by 3-oxoacyl-[acyl-carrier-protein] synthase II: MSHO_30210; fatty acid synthase, bacteria type: fas (MSHO_61550).
2. Acetoacetyl-[acp] <=> (3R)-3-Hydroxybutanoyl-[acyl-carrier protein]. (3R)-3-Hydroxybutanoyl-[acyl-carrier protein] + NADP+ <=> Acetoacetyl-[acp] + NADPH + H+ (R04533, EC 1.1.1.100, 2.3.1.-). Catalysed by 3-oxoacyl-[acyl-carrier protein] reductase: MSHO_00140, MSHO_09510, MSHO_13470, fabG4 (MSHO_18840), MSHO_56370, MSHO_57580, fabG2 (MSHO_61650), MSHO_05300; fatty acid synthase, bacteria type: fas.
3. (3R)-3-Hydroxybutanoyl-[acyl-carrier protein] <=> But-2-enoyl-[acyl-carrier protein]. (3R)-3-Hydroxybutanoyl-[acyl-carrier protein] <=> But-2-enoyl-[acyl-carrier protein] + H2O (R04428, EC 2.3.1.-). Catalysed by fatty acid synthase, bacteria type: fas.
4. But-2-enoyl-[acyl-carrier protein] <=> Butyryl-[acp]. Butyryl-[acp] + NAD+ <=> But-2-enoyl-[acyl-carrier protein] + NADH + H+ (R04429, EC 2.3.1.-). Catalysed by fatty acid synthase, bacteria type: fas.
5. Butyryl-[acp] + Malonyl-[acyl-carrier protein] => 3-Oxohexanoyl-[acp]. Butyryl-[acp] + Malonyl-[acyl-carrier protein] <=> 3-Oxohexanoyl-[acp] + CO2 + Acyl-carrier protein (R04952, EC 2.3.1.179, 2.3.1.-). Catalysed by 3-oxoacyl-[acyl-carrier-protein] synthase II: MSHO_30210; fatty acid synthase, bacteria type: fas.
6. 3-Oxohexanoyl-[acp] <=> (3R)-3-Hydroxyhexanoyl-[acyl-carrier protein]. (3R)-3-Hydroxyhexanoyl-[acyl-carrier protein] + NADP+ <=> 3-Oxohexanoyl-[acp] + NADPH + H+ (R04953, EC 1.1.1.100, 2.3.1.-). Catalysed by 3-oxoacyl-[acyl-carrier protein] reductase: MSHO_00140, MSHO_09510, MSHO_13470, fabG4, MSHO_56370, MSHO_57580, fabG2, MSHO_05300; fatty acid synthase, bacteria type: fas.
7. (3R)-3-Hydroxyhexanoyl-[acyl-carrier protein] <=> trans-Hex-2-enoyl-[acp]. (3R)-3-Hydroxyhexanoyl-[acyl-carrier protein] <=> trans-Hex-2-enoyl-[acp] + H2O (R04954, EC 2.3.1.-). Catalysed by fatty acid synthase, bacteria type: fas.
8. trans-Hex-2-enoyl-[acp] <=> Hexanoyl-[acp]. Hexanoyl-[acp] + NAD+ <=> trans-Hex-2-enoyl-[acp] + NADH + H+ (R04955, EC 2.3.1.-). Catalysed by fatty acid synthase, bacteria type: fas.
9. Hexanoyl-[acp] + Malonyl-[acyl-carrier protein] => 3-Oxooctanoyl-[acp]. Hexanoyl-[acp] + Malonyl-[acyl-carrier protein] <=> 3-Oxooctanoyl-[acp] + CO2 + Acyl-carrier protein (R04957, EC 2.3.1.179, 2.3.1.-). Catalysed by 3-oxoacyl-[acyl-carrier-protein] synthase II: MSHO_30210; fatty acid synthase, bacteria type: fas.
10. 3-Oxooctanoyl-[acp] <=> (3R)-3-Hydroxyoctanoyl-[acyl-carrier protein]. (3R)-3-Hydroxyoctanoyl-[acyl-carrier protein] + NADP+ <=> 3-Oxooctanoyl-[acp] + NADPH + H+ (R04536, EC 1.1.1.100, 2.3.1.-). Catalysed by 3-oxoacyl-[acyl-carrier protein] reductase: MSHO_00140, MSHO_09510, MSHO_13470, fabG4, MSHO_56370, MSHO_57580, fabG2, MSHO_05300; fatty acid synthase, bacteria type: fas.
11. (3R)-3-Hydroxyoctanoyl-[acyl-carrier protein] <=> trans-Oct-2-enoyl-[acp]. (3R)-3-Hydroxyoctanoyl-[acyl-carrier protein] <=> trans-Oct-2-enoyl-[acp] + H2O (R04537, EC 2.3.1.-). Catalysed by fatty acid synthase, bacteria type: fas.
12. trans-Oct-2-enoyl-[acp] <=> Octanoyl-[acp]. Octanoyl-[acp] + NAD+ <=> trans-Oct-2-enoyl-[acp] + NADH + H+ (R04958, EC 2.3.1.-). Catalysed by fatty acid synthase, bacteria type: fas.
13. Octanoyl-[acp] + Malonyl-[acyl-carrier protein] => 3-Oxodecanoyl-[acp]. Octanoyl-[acp] + Malonyl-[acyl-carrier protein] <=> 3-Oxodecanoyl-[acp] + CO2 + Acyl-carrier protein (R04960, EC 2.3.1.179, 2.3.1.-). Catalysed by 3-oxoacyl-[acyl-carrier-protein] synthase II: MSHO_30210; fatty acid synthase, bacteria type: fas.
14. 3-Oxodecanoyl-[acp] <=> (3R)-3-Hydroxydecanoyl-[acyl-carrier protein]. (3R)-3-Hydroxydecanoyl-[acyl-carrier protein] + NADP+ <=> 3-Oxodecanoyl-[acp] + NADPH (R04534, EC 1.1.1.100, 2.3.1.-). Catalysed by 3-oxoacyl-[acyl-carrier protein] reductase: MSHO_00140, MSHO_09510, MSHO_13470, fabG4, MSHO_56370, MSHO_57580, fabG2, MSHO_05300; fatty acid synthase, bacteria type: fas.
15. (3R)-3-Hydroxydecanoyl-[acyl-carrier protein] <=> trans-Dec-2-enoyl-[acp]. (3R)-3-Hydroxydecanoyl-[acyl-carrier protein] <=> trans-Dec-2-enoyl-[acp] + H2O (R04535, EC 2.3.1.-). Catalysed by fatty acid synthase, bacteria type: fas.
16. trans-Dec-2-enoyl-[acp] <=> Decanoyl-[acp]. Decanoyl-[acp] + NAD+ <=> trans-Dec-2-enoyl-[acp] + NADH + H+ (R04961, EC 2.3.1.-). Catalysed by fatty acid synthase, bacteria type: fas.
17. Decanoyl-[acp] + Malonyl-[acyl-carrier protein] => 3-Oxododecanoyl-[acp]. Decanoyl-[acp] + Malonyl-[acyl-carrier protein] <=> 3-Oxododecanoyl-[acp] + CO2 + Acyl-carrier protein (R04963, EC 2.3.1.179, 2.3.1.-). Catalysed by 3-oxoacyl-[acyl-carrier-protein] synthase II: MSHO_30210; fatty acid synthase, bacteria type: fas.
18. 3-Oxododecanoyl-[acp] <=> (3R)-3-Hydroxydodecanoyl-[acyl-carrier protein]. (3R)-3-Hydroxydodecanoyl-[acyl-carrier protein] + NADP+ <=> 3-Oxododecanoyl-[acp] + NADPH + H+ (R04964, EC 1.1.1.100, 2.3.1.-). Catalysed by 3-oxoacyl-[acyl-carrier protein] reductase: MSHO_00140, MSHO_09510, MSHO_13470, fabG4, MSHO_56370, MSHO_57580, fabG2, MSHO_05300; fatty acid synthase, bacteria type: fas.
19. (3R)-3-Hydroxydodecanoyl-[acyl-carrier protein] <=> trans-Dodec-2-enoyl-[acp]. (3R)-3-Hydroxydodecanoyl-[acyl-carrier protein] <=> trans-Dodec-2-enoyl-[acp] + H2O (R04965, EC 2.3.1.-). Catalysed by fatty acid synthase, bacteria type: fas.
20. trans-Dodec-2-enoyl-[acp] <=> Dodecanoyl-[acyl-carrier protein]. Dodecanoyl-[acyl-carrier protein] + NAD+ <=> trans-Dodec-2-enoyl-[acp] + NADH + H+ (R04724, EC 2.3.1.-). Catalysed by fatty acid synthase, bacteria type: fas.
21. Dodecanoyl-[acyl-carrier protein] + Malonyl-[acyl-carrier protein] => 3-Oxotetradecanoyl-[acp]. Dodecanoyl-[acyl-carrier protein] + Malonyl-[acyl-carrier protein] <=> 3-Oxotetradecanoyl-[acp] + CO2 + Acyl-carrier protein (R04726, EC 2.3.1.179, 2.3.1.-). Catalysed by 3-oxoacyl-[acyl-carrier-protein] synthase II: MSHO_30210; fatty acid synthase, bacteria type: fas.
22. 3-Oxotetradecanoyl-[acp] <=> (3R)-3-Hydroxytetradecanoyl-[acyl-carrier protein]. (3R)-3-Hydroxytetradecanoyl-[acyl-carrier protein] + NADP+ <=> 3-Oxotetradecanoyl-[acp] + NADPH + H+ (R04566, EC 1.1.1.100, 2.3.1.-). Catalysed by 3-oxoacyl-[acyl-carrier protein] reductase: MSHO_00140, MSHO_09510, MSHO_13470, fabG4, MSHO_56370, MSHO_57580, fabG2, MSHO_05300; fatty acid synthase, bacteria type: fas.
23. (3R)-3-Hydroxytetradecanoyl-[acyl-carrier protein] <=> trans-Tetradec-2-enoyl-[acp]. (3R)-3-Hydroxytetradecanoyl-[acyl-carrier protein] <=> trans-Tetradec-2-enoyl-[acp] + H2O (R04568, EC 2.3.1.-). Catalysed by fatty acid synthase, bacteria type: fas.
24. trans-Tetradec-2-enoyl-[acp] <=> Tetradecanoyl-[acp]. Tetradecanoyl-[acp] + NAD+ <=> trans-Tetradec-2-enoyl-[acp] + NADH + H+ (R04966, EC 2.3.1.-). Catalysed by fatty acid synthase, bacteria type: fas.
25. Tetradecanoyl-[acp] + Malonyl-[acyl-carrier protein] => 3-Oxohexadecanoyl-[acp]. Tetradecanoyl-[acp] + Malonyl-[acyl-carrier protein] <=> 3-Oxohexadecanoyl-[acp] + CO2 + Acyl-carrier protein (R04968, EC 2.3.1.179, 2.3.1.-). Catalysed by 3-oxoacyl-[acyl-carrier-protein] synthase II: MSHO_30210; fatty acid synthase, bacteria type: fas.
26. 3-Oxohexadecanoyl-[acp] <=> (3R)-3-Hydroxypalmitoyl-[acyl-carrier protein]. (3R)-3-Hydroxypalmitoyl-[acyl-carrier protein] + NADP+ <=> 3-Oxohexadecanoyl-[acp] + NADPH + H+ (R04543, EC 1.1.1.100, 2.3.1.-). Catalysed by 3-oxoacyl-[acyl-carrier protein] reductase: MSHO_00140, MSHO_09510, MSHO_13470, fabG4, MSHO_56370, MSHO_57580, fabG2, MSHO_05300; fatty acid synthase, bacteria type: fas.
27. (3R)-3-Hydroxypalmitoyl-[acyl-carrier protein] <=> trans-Hexadec-2-enoyl-[acp]. (3R)-3-Hydroxypalmitoyl-[acyl-carrier protein] <=> trans-Hexadec-2-enoyl-[acp] + H2O (R04544, EC 2.3.1.-). Catalysed by fatty acid synthase, bacteria type: fas.
28. trans-Hexadec-2-enoyl-[acp] <=> Hexadecanoyl-[acp]. Hexadecanoyl-[acp] + NAD+ <=> trans-Hexadec-2-enoyl-[acp] + NADH + H+ (R04969, EC 2.3.1.-). Catalysed by fatty acid synthase, bacteria type: fas.

Fatty acid biosynthesis, initiation (module M00082, complete in this genome):
1. Acetyl-CoA <=> Malonyl-CoA. ATP + Acetyl-CoA + HCO3- <=> ADP + Orthophosphate + Malonyl-CoA (R00742, EC 6.4.1.2). Catalysed by acetyl-CoA carboxylase biotin carboxyl carrier protein: MSHO_59690; acetyl-CoA/propionyl-CoA/long-chain acyl-CoA carboxylase, biotin carboxylase, biotin carboxyl carrier protein: accA3 (MSHO_60610); acetyl-CoA/propionyl-CoA carboxylase carboxyl transferase subunit: accD6 (MSHO_47520).
2. Malonyl-CoA => Malonyl-[acyl-carrier protein]. Malonyl-CoA + Acyl-carrier protein <=> CoA + Malonyl-[acyl-carrier protein] (R01626, EC 2.3.1.39, 2.3.1.-). Catalysed by [acyl-carrier-protein] S-malonyltransferase: MSHO_00010, fabD2 (MSHO_27660), MSHO_31310, fabD (MSHO_47480); fatty acid synthase, bacteria type: fas.
3. From the substrate of step 1: Acetyl-CoA => Acetyl-[acyl-carrier protein]. Acetyl-CoA + Acyl-carrier protein <=> CoA + Acetyl-[acyl-carrier protein] (R01624, EC 2.3.1.-). Catalysed by fatty acid synthase, bacteria type: fas.
4. Acetyl-[acyl-carrier protein] + Malonyl-[acyl-carrier protein] => Acetoacetyl-[acp]. Reaction R04355 (MSHO_30210, fas), as in step 1 of module M00083.
Alternative to steps 3-4: Acetyl-CoA + Malonyl-[acyl-carrier protein] => Acetoacetyl-[acp]. Acetyl-CoA + Malonyl-[acyl-carrier protein] <=> Acetoacetyl-[acp] + CoA + CO2 (R10707, EC 2.3.1.180). Catalysed by 3-oxoacyl-[acyl-carrier-protein] synthase III: MSHO_49180, MSHO_49190.

Further reactions:
Hexadecanoic acid => Palmitoyl-CoA. ATP + Hexadecanoic acid + CoA <=> AMP + Palmitoyl-CoA + Diphosphate (R01280, EC 6.2.1.3). Catalysed by long-chain-fatty-acid---CoA ligase: MSHO_04310, MSHO_09710, MSHO_30200, MSHO_46420, fadD15 (MSHO_46430), MSHO_50910, MSHO_57490, MSHO_58090.
Acyl-[acyl-carrier protein] + Malonyl-[acyl-carrier protein] => 3-Oxoacyl-[acyl-carrier protein]. Acyl-[acyl-carrier protein] + Malonyl-[acyl-carrier protein] <=> 3-Oxoacyl-[acyl-carrier protein] + CO2 + Acyl-carrier protein (R02768, EC 2.3.1.179). Catalysed by 3-oxoacyl-[acyl-carrier-protein] synthase II: MSHO_30210.
3-Oxoacyl-[acyl-carrier protein] <=> (3R)-3-Hydroxyacyl-[acyl-carrier protein]. (3R)-3-Hydroxyacyl-[acyl-carrier protein] + NADP+ <=> 3-Oxoacyl-[acyl-carrier protein] + NADPH + H+ (R02767, EC 1.1.1.100). Catalysed by 3-oxoacyl-[acyl-carrier protein] reductase: MSHO_00140, MSHO_09510, MSHO_13470, fabG4, MSHO_56370, MSHO_57580, fabG2, MSHO_05300.
Hexadecanoyl-[acp] + Malonyl-[acyl-carrier protein] => 3-Oxostearoyl-[acp]. Hexadecanoyl-[acp] + Malonyl-[acyl-carrier protein] <=> 3-Oxostearoyl-[acp] + Acyl-carrier protein + CO2 (R07762, EC 2.3.1.179, 2.3.1.-). Catalysed by 3-oxoacyl-[acyl-carrier-protein] synthase II: MSHO_30210; fatty acid synthase, bacteria type: fas.
3-Oxostearoyl-[acp] <=> (3R)-3-Hydroxyoctadecanoyl-[acyl-carrier protein]. 3-Oxostearoyl-[acp] + NADPH + H+ <=> (3R)-3-Hydroxyoctadecanoyl-[acyl-carrier protein] + NADP+ (R07763, EC 1.1.1.100, 2.3.1.-). Catalysed by 3-oxoacyl-[acyl-carrier protein] reductase: MSHO_00140, MSHO_09510, MSHO_13470, fabG4, MSHO_56370, MSHO_57580, fabG2, MSHO_05300; fatty acid synthase, bacteria type: fas.
(3R)-3-Hydroxyoctadecanoyl-[acyl-carrier protein] <=> (2E)-Octadecenoyl-[acp]. (3R)-3-Hydroxyoctadecanoyl-[acyl-carrier protein] <=> (2E)-Octadecenoyl-[acp] + H2O (R07764, EC 2.3.1.-). Catalysed by fatty acid synthase, bacteria type: fas.
(2E)-Octadecenoyl-[acp] <=> Octadecanoyl-[acyl-carrier protein]. (2E)-Octadecenoyl-[acp] + NADH + H+ <=> Octadecanoyl-[acyl-carrier protein] + NAD+ (R07765, EC 2.3.1.-). Catalysed by fatty acid synthase, bacteria type: fas.
Octadecanoyl-[acyl-carrier protein] => Oleoyl-[acyl-carrier protein]. Octadecanoyl-[acyl-carrier protein] + 2 Reduced ferredoxin + Oxygen + 2 H+ <=> Oleoyl-[acyl-carrier protein] + 2 Oxidized ferredoxin + 2 H2O (R03370, EC 1.14.19.2). Catalysed by acyl-[acyl-carrier protein] desaturase: desA1 (MSHO_21160), MSHO_32390; acyl-[acyl-carrier protein] desaturase: desA2 (MSHO_01470).
Hexadecanoyl-[acp] => Hexadecenoyl-[acyl-carrier protein]. Hexadecanoyl-[acp] + 2 Reduced ferredoxin + Oxygen + 2 H+ <=> Hexadecenoyl-[acyl-carrier protein] + 2 Oxidized ferredoxin + 2 H2O (R08161, EC 1.14.19.2). Catalysed by acyl-[acyl-carrier protein] desaturase: desA1, MSHO_32390; acyl-[acyl-carrier protein] desaturase: desA2.
Hexadecanoyl-[acp] => Palmitoyl-CoA. Hexadecanoyl-[acp] + CoA <=> Palmitoyl-CoA + Acyl-carrier protein (R10700, EC 2.3.1.-). Catalysed by fatty acid synthase, bacteria type: fas.
Long-chain fatty acid => Long-chain acyl-CoA. ATP + Long-chain fatty acid + CoA <=> AMP + Diphosphate + Long-chain acyl-CoA (R00390, EC 6.2.1.3). Catalysed by long-chain-fatty-acid---CoA ligase: MSHO_04310, MSHO_09710, MSHO_30200, MSHO_46420, fadD15, MSHO_50910, MSHO_57490, MSHO_58090.
Malonyl-CoA + Acetyl-CoA => Long-chain acyl-CoA. Acetyl-CoA + n Malonyl-CoA + n NADPH + n NADH + 2n H+ <=> Long-chain acyl-CoA + n CoA + n CO2 + n NADP+ + n NAD+ + n H2O (R12328, EC 2.3.1.-). Catalysed by fatty acid synthase, bacteria type: fas.

Other genes on the map:
MSHO_04300: hypothetical protein [K02078]
acpM (MSHO_47490): meromycolate extension acyl carrier protein [K02078]

Compounds on the reference map, across all species:
Acetyl-CoA; Malonyl-CoA; Palmitoyl-CoA; Acyl-[acyl-carrier protein]; Acyl-carrier protein; Hexadecanoic acid; Malonate; Long-chain fatty acid; 3-Oxoacyl-[acyl-carrier protein]; trans-2,3-Dehydroacyl-[acyl-carrier protein]; (9Z)-Octadecenoic acid; Oleoyl-[acyl-carrier protein]; Malonyl-[acyl-carrier protein]; (3R)-3-Hydroxyacyl-[acyl-carrier protein]; Octadecanoic acid; Decanoic acid; Dodecanoic acid; Long-chain acyl-CoA; Acetyl-[acyl-carrier protein]; Octadecanoyl-[acyl-carrier protein]; cis-Dec-3-enoyl-[acp]; But-2-enoyl-[acyl-carrier protein]; (3R)-3-Hydroxybutanoyl-[acyl-carrier protein]; (3R)-3-Hydroxydecanoyl-[acyl-carrier protein]; (3R)-3-Hydroxyoctanoyl-[acyl-carrier protein]; (3R)-3-Hydroxypalmitoyl-[acyl-carrier protein]; (3R)-3-Hydroxytetradecanoyl-[acyl-carrier protein]; Dodecanoyl-[acyl-carrier protein]; Acetoacetyl-[acp]; Butyryl-[acp]; 3-Oxohexanoyl-[acp]; (3R)-3-Hydroxyhexanoyl-[acyl-carrier protein]; trans-Hex-2-enoyl-[acp]; Hexanoyl-[acp]; 3-Oxooctanoyl-[acp]; trans-Oct-2-enoyl-[acp]; Octanoyl-[acp]; 3-Oxodecanoyl-[acp]; trans-Dec-2-enoyl-[acp]; Decanoyl-[acp]; 3-Oxododecanoyl-[acp]; (3R)-3-Hydroxydodecanoyl-[acyl-carrier protein]; trans-Dodec-2-enoyl-[acp]; 3-Oxotetradecanoyl-[acp]; trans-Tetradec-2-enoyl-[acp]; Tetradecanoyl-[acp]; 3-Oxohexadecanoyl-[acp]; trans-Hexadec-2-enoyl-[acp]; Hexadecanoyl-[acp]; Octanoic acid; Tetradecanoic acid; (9Z)-Hexadecenoic acid; 3-Oxostearoyl-[acp]; (3R)-3-Hydroxyoctadecanoyl-[acyl-carrier protein]; (2E)-Octadecenoyl-[acp]; Hexadecenoyl-[acyl-carrier protein]; Long-chain acyl-[acyl-carrier protein]; n-7 Unsaturated acyl-[acyl-carrier protein]

Modules complete in this genome:
beta-Oxidation, acyl-CoA synthesis (M00086)
Fatty acid biosynthesis, initiation (M00082)
Fatty acid biosynthesis, elongation (M00083)

Related pathways:
Citrate cycle (TCA cycle); Fatty acid degradation; Mycolic acid biosynthesis; beta-Alanine metabolism; Glycerolipid metabolism; Glycerophospholipid metabolism; Pyruvate metabolism; Lipoic acid metabolism
